Pyrimidine salvage in Halapricum salinum CBA1105

Genome GCF_004799665.1 (Euryarchaeota); 6 of 11 orthologous groups present.

- Cdd, Cytidine deaminase (COG0295; EC 3.5.4.5): DV733_RS02430 (WP_049993602.1, 130 aa)
- SsnA, Cytosine deaminase (COG0402; EC 3.5.4.1): DV733_RS00480 (WP_049994291.1, 432 aa), DV733_RS00950 (WP_049993323.1, 339 aa), DV733_RS06265 (WP_079979580.1, 436 aa)
- Upp, Uracil phosphoribosyltransferase (COG0035; EC 2.4.2.9): DV733_RS07345 (WP_049995373.1, 224 aa)
- NrdB, Ribonucleotide reductase beta subunit (COG0208; EC 1.17.4.1): DV733_RS13530 (WP_049992522.1, 330 aa)
- NrdA, Ribonucleotide reductase alpha subunit (COG0209; EC 1.17.4.1): DV733_RS12230 (WP_049994435.1, 1412 aa), DV733_RS13535 (WP_049992523.1, 804 aa)
- Udp, Uridine phosphorylase (COG2820; EC 2.4.2.3): DV733_RS02435 (WP_049993603.1, 283 aa), DV733_RS03915 (WP_049993887.1, 249 aa), DV733_RS12675 (WP_049994359.1, 241 aa)
Not found in this genome: PyrR (COG2065), Udk (COG0572), DeoA (COG0213), Tdk (COG1435), URH1 (COG1957)
